Organism: Oryza sativa Kitaake
Source: MapMan bin assignment (PLAZA 5.0)

Genes assigned to this bin (2):
- OsKitaake03g269900
- OsKitaake07g000500

MapMan bin: Solute transport > carrier-mediated transport > APC superfamily > AAAP family > proline transporter (ProT)
Identifier: 24.2.3.4.3
Parent bin: Solute transport > carrier-mediated transport > APC superfamily > AAAP family
